Glutathione metabolism in Mariprofundus micogutta

Class: Sulfur metabolism. Proteins placed by automatic annotation (unreviewed entries).

Member: glutathione gamma-glutamate hydrolase (EC 3.4.19.13); gamma-glutamyltransferase (EC 2.3.2.2). Genes: MMIC_P0619 (A0A1L8CL66)
  an S-substituted glutathione + H2O = an S-substituted L-cysteinylglycine + L-glutamate [RHEA:59468]
  glutathione + H2O = L-cysteinylglycine + L-glutamate [RHEA:28807]
  an N-terminal (5-L-glutamyl)-[peptide] + an alpha-amino acid = 5-L-glutamyl amino acid + an N-terminal L-alpha-aminoacyl-[peptide] [RHEA:23904]
